Lipopolysaccharide Biosynthesis / Recycling in Amorphus coralli DSM 19760
Subsystem of EMBL GEMs Amorphus coralli DSM 19760, a genome-scale metabolic model of Amorphus coralli DSM 19760. It holds 15 reactions and 10 genes.
The model file names no subsystems; reactions are grouped by the subsystem or pathway that their identifiers have in BiGG, VMH, KEGG or MetaCyc, so a group may be only a fragment of its pathway.

1. 3-deoxy -D-manno-octulosonic -acid 8-phosphate synthase (KDOPS), EC 2.5.1.55
   D-Arabinose 5-phosphate + H2O + Phosphoenolpyruvate → 3-Deoxy-D-manno-octulosonate 8-phosphate + Phosphate  (cytosol)
   Genes: WP_018698156.1

2. 3-deoxy-manno-octulosonate-8-phosphatase (KDOPP), EC 3.1.3.45
   H2O + 3-Deoxy-D-manno-octulosonate 8-phosphate → 3-Deoxy-D-manno-2-octulosonate + Phosphate  (cytosol)

3. 3-deoxy-manno-octulosonate cytidylyltransferase (KDOCT2), EC 2.7.7.38
   CTP + 3-Deoxy-D-manno-2-octulosonate → CMP-3-deoxy-D-manno-octulosonate + Diphosphate  (cytosol)
   Genes: WP_018700057.1

4. 3-deoxy-D-manno-octulosonic acid transferase (MOAT), EC 2.4.99.12
   CMP-3-deoxy-D-manno-octulosonate + 2,3,2'3'-Tetrakis(beta-hydroxymyristoyl)-D-glucosaminyl-1,6-beta-D-glucosamine 1,4'-bisphosphate → CMP + H+ + KDO-lipid IV(A)  (cytosol)
   Genes: WP_018700434.1

5. 3-deoxy-D-manno-octulosonic acid transferase (MOAT2), EC 2.4.99.13
   CMP-3-deoxy-D-manno-octulosonate + KDO-lipid IV(A) → CMP + H+ + KDO(2)-lipid IV(A)  (cytosol)
   Genes: WP_018700434.1

6. Galactosyltransferase LPS O antigen biosynthesis (OGLT)
   Undecaprenyl phosphate + UDPgalactose → UMP + Undecaprenyl-diphosphate-galactose  (cytosol)

7. Rhamnosyl transferase LPS O antigen biosynthesis (ORLT)
   DTDP-L-rhamnose + Undecaprenyl-diphosphate-galactose → DTDP + H+ + Undecaprenyl-diphosphate-galactose-rhamnose  (cytosol)

8. Mannosyl transferase LPS O antigen biosynthesis (OMLT)
   GDP-D-mannose + Undecaprenyl-diphosphate-galactose-rhamnose → GDP + H+ + Undecaprenyl-diphosphate-galactose-rhamnose-mannose  (cytosol)

9. Abequosyl transferase LPS O antigen biosynthesis (OALT)
   Undecaprenyl-diphosphate-galactose-rhamnose-mannose + CDP-abequose → CDP + H+ + Undecaprenyl diphosphate galactose-rhamnose-mannose-abequose  (cytosol)

10. UDP-N-acetylglucosamine acyltransferase (UAGAAT), EC 2.3.1.129
   (R)-3-Hydroxytetradecanoyl-[acyl-carrier protein] + UDP-N-acetyl-D-glucosamine ⇌ Acyl carrier protein + UDP-3-O-(3-hydroxytetradecanoyl)-N-acetylglucosamine  (cytosol)
   Genes: WP_018698373.1 or (WP_018697873.1 and WP_018698373.1)

11. UDP-3-O-acetylglucosamine deacetylase (UHGADA), EC 3.5.1.108
   H2O + UDP-3-O-(3-hydroxytetradecanoyl)-N-acetylglucosamine → Acetate + UDP-3-O-(3-hydroxytetradecanoyl)-D-glucosamine  (cytosol)
   Genes: WP_018699954.1

12. UDP-3-O-(3-hydroxymyristoyl)glucosamine acyltransferase (U23GAAT), EC 2.3.1.191
   (R)-3-Hydroxytetradecanoyl-[acyl-carrier protein] + UDP-3-O-(3-hydroxytetradecanoyl)-D-glucosamine → Acyl carrier protein + H+ + UDP-2,3-bis(3-hydroxytetradecanoyl)glucosamine  (cytosol)
   Genes: WP_018698375.1

13. Lipid A disaccaride synthase (LPADSS), EC 2.4.1.182
   2,3-Bis(3-hydroxytetradecanoyl)-beta-D-glucosaminyl 1-phosphate + UDP-2,3-bis(3-hydroxytetradecanoyl)glucosamine → H+ + Lipid A Disaccharide + UDP  (cytosol)
   Genes: WP_018698371.1

14. Tetraacyldisaccharide 4'kinase (TDSK), EC 2.7.1.130
   ATP + Lipid A Disaccharide → ADP + H+ + 2,3,2'3'-Tetrakis(beta-hydroxymyristoyl)-D-glucosaminyl-1,6-beta-D-glucosamine 1,4'-bisphosphate  (cytosol)
   Genes: WP_026319111.1

15. UDP-sugar hydrolase (USHD), EC 3.6.1.54
   H2O + UDP-2,3-bis(3-hydroxytetradecanoyl)glucosamine → 2 H+ + 2,3-Bis(3-hydroxytetradecanoyl)-beta-D-glucosaminyl 1-phosphate + UMP  (cytosol)
   Genes: WP_018699123.1